Protein lipoylation via exogenous pathway in Lacipirellula parvula

Class: Protein modification. Proteins placed by automatic annotation (unreviewed entries).

Other members. Genes: PLANPX_5836 (A0A5K7XH44)
